# Sec62
Organism: Mus musculus (translated from human by orthology)
Identifier: Q8BU14
Protein name: Translocation protein SEC62

Regulation collected from pathway and interaction resources:
Sec63 (Translocation protein SEC63 homolog) activates Sec62 [HPRD, SIGNOR, SPIKE; PMID 10799540, 23287549, 16713569]
E2f4 (Transcription factor E2F4) regulates transcription of Sec62 [HTRIdb; PMID 17531812]
Esr1 (Estrogen receptor) regulates transcription of Sec62 [HTRIdb; PMID 18414489]
Binding partners, no direction known: Gabarap [ELM, HINT; PMID 32620754, 33961781, 37219487]